(S)-allantoin degradation in Rhizobium chutanense

Class: Nitrogen metabolism. Proteins placed by automatic annotation (unreviewed entries).

Member: ureidoglycolate lyase (EC 4.3.2.3). Genes: allA (CO666_04945, A0A2A6JI75)
  (S)-ureidoglycolate = urea + glyoxylate [RHEA:11304]
